A KEGG organism pathway
Organism: Microcaecilia unicolor (Eukaryotes > Animals > Amphibians > Gymnophiona)
Genes are placed on KEGG's reference pathway by orthology. The organism may not use every step.

## Reaction sequence 1
Step 1: Dolichyl phosphate => N-Acetyl-D-glucosaminyldiphosphodolichol. UDP-N-acetyl-alpha-D-glucosamine + Dolichyl phosphate <=> UMP + N-Acetyl-D-glucosaminyldiphosphodolichol (R05969, EC 2.7.8.15). Catalysed by UDP-N-acetylglucosamine--dolichyl-phosphate N-acetylglucosaminephosphotransferase: DPAGT1 (115481917).
Step 2: N-Acetyl-D-glucosaminyldiphosphodolichol => N,N'-Chitobiosyldiphosphodolichol. UDP-N-acetyl-D-glucosamine + N-Acetyl-D-glucosaminyldiphosphodolichol <=> UDP + N,N'-Chitobiosyldiphosphodolichol (R05970, EC 2.4.1.141). Catalysed by beta-1,4-N-acetylglucosaminyltransferase: 115473858, 115473859; beta-1,4-N-acetylglucosaminyltransferase: ALG14 (115472832).
Step 3: N,N'-Chitobiosyldiphosphodolichol => (GlcNAc)2 (Man)1 (PP-Dol)1. GDP-D-mannose + N,N'-Chitobiosyldiphosphodolichol <=> GDP + G00003 (R05972, EC 2.4.1.142). Catalysed by beta-1,4-mannosyltransferase: ALG1 (115476984).
Step 4: (GlcNAc)2 (Man)1 (PP-Dol)1 => (GlcNAc)2 (Man)2 (PP-Dol)1. GDP-D-mannose + G00003 <=> GDP + G00004 (R05973, EC 2.4.1.132). Catalysed by alpha-1,3/alpha-1,6-mannosyltransferase: ALG2 (115471473).
Step 5: (GlcNAc)2 (Man)2 (PP-Dol)1 => (GlcNAc)2 (Man)3 (PP-Dol)1. GDP-D-mannose + G00004 <=> GDP + G00005 (R06238, EC 2.4.1.257). Catalysed by alpha-1,3/alpha-1,6-mannosyltransferase: ALG2.
Step 6: (GlcNAc)2 (Man)3 (PP-Dol)1 => (GlcNAc)2 (Man)4 (PP-Dol)1. G00005 + GDP-D-mannose <=> G10526 + GDP (R06127, EC 2.4.1.131). Catalysed by alpha-1,2-mannosyltransferase: ALG11 (115468611).
Step 7: (GlcNAc)2 (Man)4 (PP-Dol)1 => (GlcNAc)2 (Man)5 (PP-Dol)1. G10526 + GDP-D-mannose <=> G00006 + GDP (R06128, EC 2.4.1.131). Catalysed by alpha-1,2-mannosyltransferase: ALG11.
Step 8: (GlcNAc)2 (Man)5 (PP-Dol)1 => (GlcNAc)2 (Man)6 (PP-Dol)1. Dolichyl phosphate D-mannose + G00006 <=> Dolichyl phosphate + G10595 (R06258, EC 2.4.1.258). Catalysed by alpha-1,3-mannosyltransferase: ALG3 (115478417).
Step 9: (GlcNAc)2 (Man)6 (PP-Dol)1 => (GlcNAc)2 (Man)7 (PP-Dol)1. Dolichyl phosphate D-mannose + G10595 <=> Dolichyl phosphate + G10596 (R06259, EC 2.4.1.259). Catalysed by alpha-1,2-mannosyltransferase: ALG9 (115481536).
Step 10: (GlcNAc)2 (Man)7 (PP-Dol)1 => (GlcNAc)2 (Man)8 (PP-Dol)1. Dolichyl phosphate D-mannose + G10596 <=> Dolichyl phosphate + G10597 (R06260, EC 2.4.1.260). Catalysed by alpha-1,6-mannosyltransferase: ALG12 (115478416).
Step 11: (GlcNAc)2 (Man)8 (PP-Dol)1 => (GlcNAc)2 (Man)9 (PP-Dol)1. Dolichyl phosphate D-mannose + G10597 <=> Dolichyl phosphate + G00007 (R06261, EC 2.4.1.261). Catalysed by alpha-1,2-mannosyltransferase: ALG9.
Step 12: From the substrate of step 1: Dolichyl phosphate => Dolichyl beta-D-glucosyl phosphate. UDP-glucose + Dolichyl phosphate <=> UDP + Dolichyl beta-D-glucosyl phosphate (R01005, EC 2.4.1.117). Catalysed by dolichyl-phosphate beta-glucosyltransferase: ALG5 (115468586).
Step 13: Dolichyl beta-D-glucosyl phosphate + (GlcNAc)2 (Man)9 (PP-Dol)1 => (Glc)1 (GlcNAc)2 (Man)9 (PP-Dol)1. Dolichyl D-glucosyl phosphate + G00007 <=> Dolichyl phosphate + G10598 (R06262, EC 2.4.1.267). Catalysed by alpha-1,3-glucosyltransferase: ALG6 (115472597).
Step 14: (Glc)1 (GlcNAc)2 (Man)9 (PP-Dol)1 => (Glc)2 (GlcNAc)2 (Man)9 (PP-Dol)1. Dolichyl D-glucosyl phosphate + G10598 <=> Dolichyl phosphate + G10599 (R06263, EC 2.4.1.265). Catalysed by alpha-1,3-glucosyltransferase: ALG8 (115468406).
Step 15: (Glc)2 (GlcNAc)2 (Man)9 (PP-Dol)1 => (Glc)3 (GlcNAc)2 (Man)9 (PP-Dol)1. Dolichyl D-glucosyl phosphate + G10599 <=> Dolichyl phosphate + G00008 (R06264, EC 2.4.1.256). Catalysed by alpha-1,2-glucosyltransferase: ALG10 (115478435).

## Reaction sequence 2
Step 1: (GlcNAc)3 (Man)5 (Asn)1 => (GlcNAc)3 (Man)3 (Asn)1. G00013 + 2 H2O <=> G00014 + 2 alpha-D-Mannose (R05984, EC 3.2.1.114). Catalysed by alpha-mannosidase II: MAN2A2 (115459854), MAN2A1 (115463184).
Step 2: (GlcNAc)3 (Man)3 (Asn)1 => (GlcNAc)4 (Man)3 (Asn)1. UDP-N-acetyl-D-glucosamine + G00014 <=> UDP + G00015 (R05985, EC 2.4.1.143). Catalysed by alpha-1,6-mannosyl-glycoprotein beta-1,2-N-acetylglucosaminyltransferase: MGAT2 (115478090).
Step 3: (GlcNAc)4 (Man)3 (Asn)1 => (GlcNAc)5 (Man)3 (Asn)1. UDP-N-acetyl-D-glucosamine + G00015 <=> UDP + G00019 (R05986, EC 2.4.1.144). Catalysed by beta-1,4-mannosyl-glycoprotein beta-1,4-N-acetylglucosaminyltransferase: MGAT3 (115473451).
Step 4: From the product of step 2: (GlcNAc)4 (Man)3 (Asn)1 => (GlcNAc)5 (Man)3 (Asn)1. UDP-N-acetyl-D-glucosamine + G00015 <=> UDP + G00020 (R05987, EC 2.4.1.145). Catalysed by alpha-1,3-mannosylglycoprotein beta-1,4-N-acetylglucosaminyltransferase A/B: 115459576, MGAT4D (115462235), MGAT4A (115469098), MGAT4B (115475693).
Step 5: (GlcNAc)5 (Man)3 (Asn)1 => (GlcNAc)6 (Man)3 (Asn)1. UDP-N-acetyl-D-glucosamine + G00020 <=> UDP + G00021 (R05991, EC 2.4.1.155). Catalysed by alpha-1,3(6)-mannosylglycoprotein beta-1,6-N-acetyl-glucosaminyltransferase: MGAT5 (115474045); mannosyl alpha-1,6-glycoprotein beta-1,6-N-acetyl-glucosaminyltransferase, isozyme B: MGAT5B (115473309).
Step 6: (GlcNAc)6 (Man)3 (Asn)1 => (GlcNAc)7 (Man)3 (Asn)1. UDP-N-acetyl-D-glucosamine + G00021 <=> UDP + G00022 (R05992, EC 2.4.1.201). Catalysed by alpha-1,3-mannosylglycoprotein beta-1,4-N-acetylglucosaminyltransferase C: 115468870, MGAT4C (115477908), 115481455.
Step 7: From the product of step 2: (GlcNAc)4 (Man)3 (Asn)1 => Core fucose. GDP-L-fucose + G00015 <=> GDP + Core fucose (R05988, EC 2.4.1.68). Catalysed by glycoprotein 6-alpha-L-fucosyltransferase: FUT8 (115478237).
Step 8: Core fucose => (Gal)2 (GlcNAc)4 (LFuc)1 (Man)3 (Asn)1. 2 UDP-D-galactose + Core fucose <=> 2 UDP + G00017 (R05989, EC 2.4.1.38). Catalysed by beta-1,4-galactosyltransferase 1: B4GALT1 (115463633); beta-1,4-galactosyltransferase 2: 115471760, 115472011; beta-1,4-galactosyltransferase 3: B4GALT3 (115456950), 115470619, 115475544.
Step 9: (Gal)2 (GlcNAc)4 (LFuc)1 (Man)3 (Asn)1 => DS 3. 2 CMP-N-acetylneuraminate + G00017 <=> 2 CMP + DS 3 (R05990, EC 2.4.3.1). Catalysed by beta-galactoside alpha-2,6-sialyltransferase (sialyltransferase 1): 115457810, ST6GAL1 (115478433).

## Reaction sequence 3
Step 1: (Glc)3 (GlcNAc)2 (Man)9 (Asn)1 => (Glc)2 (GlcNAc)2 (Man)9 (Asn)1. H2O + G00009 <=> beta-D-Glucose + G00171 (R05979, EC 3.2.1.106). Catalysed by mannosyl-oligosaccharide glucosidase: MOGS (115461222).
Step 2: (Glc)2 (GlcNAc)2 (Man)9 (Asn)1 => (Glc)1 (GlcNAc)2 (Man)9 (Asn)1. H2O + G00171 <=> D-Glucose + G00010 (R05980, EC 3.2.1.207). Catalysed by mannosyl-oligosaccharide alpha-1,3-glucosidase: GANAB (115479542).
Step 3: (Glc)1 (GlcNAc)2 (Man)9 (Asn)1 => (GlcNAc)2 (Man)9 (Asn)1. H2O + G00010 <=> D-Glucose + G00011 (R05981, EC 3.2.1.207). Catalysed by mannosyl-oligosaccharide alpha-1,3-glucosidase: GANAB.
Step 4: (GlcNAc)2 (Man)9 (Asn)1 => (GlcNAc)2 (Man)8 (Asn)1. H2O + G00011 <=> D-Mannose + G10694 (R06722, EC 3.2.1.209). Catalysed by endoplasmic reticulum Man9GlcNAc2 1,2-alpha-mannosidase: MAN1B1 (115472697).
Step 5: (GlcNAc)2 (Man)8 (Asn)1 => (GlcNAc)2 (Man)5 (Asn)1. G10694 + 3 H2O <=> G00012 + 3 D-Mannose (R12479, EC 3.2.1.113). Catalysed by mannosyl-oligosaccharide alpha-1,2-mannosidase: MAN1A1 (115466959), MAN1A2 (115470665), MAN1C1 (115480256).

## Further reactions
(Glc)3 (GlcNAc)2 (Man)9 (PP-Dol)1 + Protein asparagine => Dolichyl diphosphate + (Glc)3 (GlcNAc)2 (Man)9 (Asn)1. Protein asparagine + G00008 <=> Dolichyl diphosphate + G00009 (R05976, EC 2.4.99.18). Catalysed by dolichyl-diphosphooligosaccharide---protein glycosyltransferase subunit 4: OST4 (115465138); dolichyl-diphosphooligosaccharide---protein glycosyltransferase: STT3B (115471957), STT3A (115481532); dolichyl-diphosphooligosaccharide---protein glycosyltransferase subunit 1 (ribophorin I): RPN1 (115472032); dolichyl-diphosphooligosaccharide---protein glycosyltransferase subunit 2 (ribophorin II): RPN2 (115475972); dolichyl-diphosphooligosaccharide---protein glycosyltransferase subunit DAD1/OST2: 115457789, 115457791; dolichyl-diphosphooligosaccharide---protein glycosyltransferase subunit DDOST/WBP1: DDOST (115456817); dolichyl-diphosphooligosaccharide---protein glycosyltransferase subunit MAGT1/TUSC3: TUSC3 (115461549), MAGT1 (115473795); oligosaccharyltransferase complex subunit OSTC: OSTC (115462531); transmembrane protein 258: TMEM258 (115468972); dolichyl-diphosphooligosaccharide--protein glycosyltransferase subunit KCP2: KRTCAP2 (115458332).
Dolichol => Dolichyl phosphate. CTP + Dolichol <=> CDP + Dolichyl phosphate (R01018, EC 2.7.1.108). Catalysed by dolichol kinase: DOLK (115472006).
GDP-mannose + Dolichyl phosphate => Dolichyl phosphate D-mannose. GDP-mannose + Dolichyl phosphate <=> GDP + Dolichyl phosphate D-mannose (R01009, EC 2.4.1.83). Catalysed by dolichol-phosphate mannosyltransferase: DPM1 (115475619); dolichol phosphate-mannose biosynthesis regulatory protein: DPM2 (115473201); dolichol-phosphate mannosyltransferase subunit 3: DPM3 (115457842).
(GlcNAc)2 (Man)5 (Asn)1 => (GlcNAc)3 (Man)5 (Asn)1. UDP-N-acetyl-D-glucosamine + G00012 <=> UDP + G00013 (R05983, EC 2.4.1.101). Catalysed by alpha-1,3-mannosyl-glycoprotein beta-1,2-N-acetylglucosaminyltransferase: 115464354, 115466303.
Dolichyl diphosphate => Dolichyl phosphate. Dolichyl diphosphate + H2O <=> Dolichyl phosphate + Orthophosphate (R01004, EC 3.6.1.43). Catalysed by dolichyldiphosphatase: DOLPP1 (115473152).
Polyprenol => Dolichol. Dolichol + NADP+ <=> Polyprenol + NADPH + H+ (R12299, EC 1.3.1.94). Catalysed by 3-oxo-5-alpha-steroid 4-dehydrogenase 3 / polyprenol reductase: SRD5A3 (115461532).
Polyprenol => ditrans,polycis-Polyprenal. Polyprenol + NAD+ <=> ditrans,polycis-Polyprenal + NADH + H+ (R13402, EC 1.1.1.441). Catalysed by polyprenol dehydrogenase [NAD(P)H]: DHRSX (115469441).
ditrans,polycis-Polyprenal => Dolichal. Dolichal + NADP+ <=> ditrans,polycis-Polyprenal + NADPH + H+ (R13444, EC 1.3.1.94). Catalysed by 3-oxo-5-alpha-steroid 4-dehydrogenase 3 / polyprenol reductase: SRD5A3.
Dolichal => Dolichol. Dolichol + NADP+ <=> Dolichal + NADPH + H+ (R13403, EC 1.1.1.441). Catalysed by polyprenol dehydrogenase [NAD(P)H]: DHRSX.

## Interactions and regulation (reference wiring, genes placed by orthology)
MAN1B1 is linked to MAN1A1/MAN1A2/MAN1C1 (relation type not given).
MAN1A1/MAN1A2/MAN1C1 is linked to 115464354 [MGAT1]/115466303 [MGAT1] (relation type not given).

## Other genes on the map
ST6GAL2 (115468045): beta-galactoside alpha-2,6-sialyltransferase 2 [K00779; EC 2.4.3.1]

Name of this pathway: N-Glycan biosynthesis - Microcaecilia unicolor
KEGG pathway muo00510
Class: Metabolism > Glycan biosynthesis and metabolism

## Modules complete in this genome
N-glycan precursor biosynthesis (M00055)
N-glycosylation by oligosaccharyltransferase (M00072)
N-glycan precursor trimming (M00073)
N-glycan biosynthesis, complex type (M00075)
